Phosphatidylethanolamine biosynthesis in Trinickia fusca

Class: Phospholipid metabolism. Proteins placed by automatic annotation (unreviewed entries).

Sub-pathway: phosphatidylethanolamine from CDP-diacylglycerol
Step 2 of 2: phosphatidylserine decarboxylase (EC 4.1.1.65). Genes: psd (D7S89_25000, A0A494X6S1)
  a 1,2-diacyl-sn-glycero-3-phospho-L-serine + H(+) = a 1,2-diacyl-sn-glycero-3-phosphoethanolamine + CO2 [RHEA:20828]
